starch biosynthesis

Organism: Zea mays NC350
Source: MaizeGDB_E2P2_NC350 E2P2 pathway table (computationally predicted pathway/genome database)

Reaction steps:
1. β-D-fructofuranose 6-phosphate <=> α-D-glucose 6-phosphate (EC 5.3.1.9; PGLUCISOM-RXN)
   enzyme: glucose-6-phosphate isomerase, encoded by Zm00036ab061040, Zm00036ab104040, Zm00036ab325310, Zm00036ab441550
2. D-glucopyranose 6-phosphate <=> α-D-glucopyranose 1-phosphate (EC 5.4.2.2; PHOSPHOGLUCMUT-RXN)
   enzyme: phosphoglucomutase (alpha-D-glucose-1,6-bisphosphate-dependent), encoded by Zm00036ab056870, Zm00036ab164030, Zm00036ab221830, Zm00036ab283130, Zm00036ab283170, Zm00036ab315950, Zm00036ab318610
3. H+ + α-D-glucopyranose 1-phosphate + ATP => ADP-α-D-glucose + diphosphate (EC 2.7.7.27; GLUC1PADENYLTRANS-RXN)
   enzyme: glucose-1-phosphate adenylyltransferase, encoded by Zm00036ab044440, Zm00036ab058120, Zm00036ab077230, Zm00036ab100630, Zm00036ab163280, Zm00036ab182370, Zm00036ab306100, Zm00036ab313400, Zm00036ab358950
4. ADP-α-D-glucose + a (1→4)-α-D-glucan => ADP + a (1→4)-α-D-glucan (EC 2.4.1.21; GLYCOGENSYN-RXN)
   enzyme: starch synthase, encoded by Zm00036ab066530, Zm00036ab072230, Zm00036ab171800, Zm00036ab197380, Zm00036ab200160, Zm00036ab228240, Zm00036ab260660, Zm00036ab264840, Zm00036ab288520, Zm00036ab364970, Zm00036ab387180, Zm00036ab425890, Zm00036ab438350, Zm00036ab443610
5. a (1→4)-α-D-glucan => a (1,6)-α-D-glucosyl-(1,4)-α-glucan (EC 2.4.1.18; RXN-14371)
   no enzyme is linked to this step in the database
6. n (1,6)-α-D-glucosyl-(1,4)-α-glucan + n H2O => n maltooligosaccharide + n (1,6)-α-D-glucosyl-(1,4)-α-glucan (EC 3.2.1.68; RXN-14380)
   enzyme: isoamylase, encoded by Zm00036ab069010, Zm00036ab104200, Zm00036ab180070, Zm00036ab186120, Zm00036ab243670, Zm00036ab296340, Zm00036ab325560, Zm00036ab427770
7. n (1,6)-α-D-glucosyl-(1,4)-α-glucan => n amylopectin (RXN-14374; location: chloroplast stroma)
   no enzyme is linked to this step in the database
8. ADP-α-D-glucose + n (1→4)-α-D-glucan => ADP + n α-amylose (EC 2.4.1.242; RXN-14378)
   enzyme: NDP-glucose--starch glucosyltransferase, encoded by Zm00036ab000090, Zm00036ab141930, Zm00036ab315250, Zm00036ab389180
   follows step 4
9. n α-amylose => n amylopectin (EC 2.4.1.18; RXN-14372)
   enzyme: 1,4-alpha-glucan branching enzyme, encoded by Zm00036ab053900, Zm00036ab086570, Zm00036ab234290, Zm00036ab248630, Zm00036ab369040
10. n amylopectin + α-amylose => n starch (RXN-14373)
   no enzyme is linked to this step in the database
   follows step 8, 7

Genes (51): Zm00036ab061040, Zm00036ab104040, Zm00036ab325310, Zm00036ab441550, Zm00036ab056870, Zm00036ab164030, Zm00036ab221830, Zm00036ab283130, Zm00036ab283170, Zm00036ab315950, Zm00036ab318610, Zm00036ab044440, Zm00036ab058120, Zm00036ab077230, Zm00036ab100630, Zm00036ab163280, Zm00036ab182370, Zm00036ab306100, Zm00036ab313400, Zm00036ab358950, Zm00036ab066530, Zm00036ab072230, Zm00036ab171800, Zm00036ab197380, Zm00036ab200160, Zm00036ab228240, Zm00036ab260660, Zm00036ab264840, Zm00036ab288520, Zm00036ab364970, Zm00036ab387180, Zm00036ab425890, Zm00036ab438350, Zm00036ab443610, Zm00036ab069010, Zm00036ab104200, Zm00036ab180070, Zm00036ab186120, Zm00036ab243670, Zm00036ab296340, Zm00036ab325560, Zm00036ab427770, Zm00036ab000090, Zm00036ab141930, Zm00036ab315250, Zm00036ab389180, Zm00036ab053900, Zm00036ab086570, Zm00036ab234290, Zm00036ab248630, Zm00036ab369040

Identifier: PWY-622
Pathway class: Glycogen and Starch Biosynthesis
Part of: superpathway of sucrose and starch metabolism I (non-photosynthetic tissue)
Linked pathways: 3-phospho-D-glycerate -> Calvin-Benson-Bassham cycle; β-D-fructofuranose 6-phosphate -> Calvin-Benson-Bassham cycle; starch -> starch degradation II
Expected taxonomic range: Rhodophyta; Cyanobacteriota; Viridiplantae
Evidence in the reference record: experimental
References: PMID 10929100, 18400487, 23393426, 18815382, 11208806, 21185717, 12239416

Summary (from the reference record of this pathway):
General Background Glycogen and starch, megadalton-sized glucose polymers, are the major reservoir of readily available energy and carbon compounds in most living organisms, ranging from archaea, eubacteria and yeasts, up to higher eukaryotes including plants and animals. Only parasites seem to lack enzymes for the metabolism of these compounds [PMID 12175798]. The linkages between the glucose units in glycogen are comprised of approximately 90% α-1,4 linkages, with the remainder being α-1,6 branch glucosyl linkages. The average chain length is about 12 to 14 glucose units. T he structure of starch in higher plants differs from that of glycogen in animals and bacteria in that amylopectin, a major component of starch, has a highly organized structure designated as tandem-cluster structure, in which the structural unit clusters are tandem-linked to form amylopectin molecules. The tandem-cluster structure of amylopectin is considered to be synthesized by concerted reactions catalyzed by three classes of enzymes, i.e. starch synthase, starch branching enzyme and starch debranching enzyme, each of which is composed of multiple isozymes having different contribution to the cluster structure. In contrast, it is generally accepted that glycogen can be synthesized by a single form of glycogen synthase and glycogen branching enzyme in animals and bacteria. Glycogen and starch synthases are classified in two large and distinct famillies: the mammalian and yeast enzymes utilize UDP-α-D-glucose as the glucosyl group donor (see glycogen biosynthesis), while bacterial and plant enzymes prefer ADP-α-D-glucose (see glycogen biosynthesis I (from ADP-D-Glucose) and starch biosynthesis). It has been reported that cyanobacteria synthesize glycogen while red algae produce floridean-starch with structure that is intermediate between starch and glycogen, and that green algae accumulate amylopectin-like polysaccharides. However, some cyanobacteria have distinct α-polyglucans (which were designated as semi-amylopectin), making them a transition point between glycogen and starch biosynthesis [PMID 15695453]. About This Pathway Starch is an α-glucan. Its counter part in animals is glycogen. There are two types of starch: amylose and amylopectin. Amylose contains up to several thousand α-glucosyl units linked almost exclusively in α(1->4) linkage with very few branches of α(1->6) linkage. Amylose accounts for 30% of starch. Amylopectin, on the other hand is a much more branched molecule and contains up to several million glucosyl residues. Amylopectin accounts for 70% of starch. Starch is synthesized in plastids, including chloroplasts in photosynthetic tissues and amyloplasts in non-photosynthetic tissues such as seeds, roots, and tubers. Starch synthesized in chloroplasts of photosynthetic tissues is degraded to hexoses during the dark period. The derived hexoses are exported to the cytosol and used in sucrose synthesis. But the majority of hexoses derived from starch degradation are converted to triose phosphate which is then transported to the cytosol for sucrose synthesis. Sucrose can be readily transported to non-photosynthetic tissues to support plant growth or for starch synthesis in amyloplasts. The starch biosynthesis pathway depicted here includes both chloroplast and amyloplast pathways. The starting point for chloroplast pathway is fructose-6-phosphate, a product of photosynthetic carbon fixation. The starting point for amyloplast pathway is glucose-1-phosphate, a product of sucrose degradation. Studies from potato, pea, and maize indicate that glucose-6-phosphate, in addition to glucose-1-phosphate, can be imported into the amyloplast and can serve as the starting point for starch biosynthesis [PMID 10929100].
